Pathway: Teichoic acid biosynthesis - Phyllobacterium zundukense
KEGG pathway pht00552
Organism: Phyllobacterium zundukense (Prokaryotes > Bacteria > Alphaproteobacteria > Phyllobacterium)
Genes are placed on KEGG's reference pathway by orthology. The organism may not use every step.
Class: Metabolism > Glycan biosynthesis and metabolism

[Reactions]
di-trans,poly-cis-Undecaprenyl diphosphate => di-trans,poly-cis-Undecaprenyl phosphate. di-trans,poly-cis-Undecaprenyl diphosphate + H2O <=> di-trans,poly-cis-Undecaprenyl phosphate + Orthophosphate (R05627, EC 3.6.1.27). Catalysed by undecaprenyl-diphosphatase: BLM14_18160.
